MapMan bin: RNA processing > organelle machinery > pre-mRNA splicing > mitochondrial RNA splicing > splicing factor (MTL1)
Species: Quercus lobata
Database: MapMan bin assignment (PLAZA 5.0)
Identifier: 16.11.4.2.5
Parent bin: RNA processing > organelle machinery > pre-mRNA splicing > mitochondrial RNA splicing

Genes assigned to this bin (2):
- LOC115971874 (pentatricopeptide repeat-containing protein At5g64320, mitochondrial-like)
- QL07p000693
